Organism: Hermetia illucens. Proteins placed by automatic annotation (unreviewed entries).

Other members. Genes: HERILL_LOCUS11024 (A0A7R8YWY1)

Pathway: sulfur metabolism (energy metabolism) in Hermetia illucens.
